EMBL GEMs Vagococcus teuberi DSM 21459: genome-scale metabolic model of Vagococcus teuberi DSM 21459
Built automatically with CarveMe from the RefSeq genome (Machado et al. 2018, PMID 30192979).

The model has 1230 reactions, 935 metabolites and 525 genes. Metabolites by compartment: cytosol 668, extracellular space 146, periplasm 121.
The model file names no subsystems; reactions are grouped by the subsystem or pathway that their identifiers have in BiGG, VMH, KEGG or MetaCyc, so a group may be only a fragment of its pathway.

Subsystems (reactions, genes):
- Exchange and demand reactions: 145, 0
- Cell Envelope Biosynthesis: 110, 37
- Glycerophospholipid metabolism: 93, 12
- Cofactor and Prosthetic Group Biosynthesis: 90, 63
- Transport: 84, 83
- Nucleotide Salvage Pathway: 76, 36
- Transport, Inner Membrane: 69, 23
- Alternate Carbon Metabolism: 65, 47
- Transport, Outer Membrane Porin: 38, 2
- Transport, extracellular: 36, 19
- Membrane Lipid Metabolism: 30, 10
- Inorganic Ion Transport and Metabolism: 22, 6
- Purine and Pyrimidine Biosynthesis: 21, 20
- Glycolysis / Gluconeogenesis: 19, 22
- Valine, leucine, and isoleucine metabolism: 16, 10
- Reactions with no subsystem: 16, 11
- Tyrosine, Tryptophan, and Phenylalanine Metabolism: 14, 12
- Threonine and Lysine Metabolism: 12, 14
- Carbohydrates and related molecules: 11, 7
- Pentose phosphate pathway: 11, 10
- Folate Metabolism: 11, 8
- Arginine and proline metabolism: 10, 8
- Amino acids and related molecules: 9, 6
- Methionine Metabolism: 9, 7
- Cysteine Metabolism: 9, 8
- Oxidative Phosphorylation: 9, 8
- Membrane Metabolism: 9, 0
- Pyruvate metabolism: 8, 8
- Alanine and Aspartate Metabolism: 7, 11
- Valine, leucine and isoleucine degradation: 7, 5
- Nucleotides and nucleic acids: 7, 5
- Transport, Outer Membrane: 6, 1
- Butanoate metabolism: 6, 4
- Sterol Biosynthesis: 6, 3
- Nitrogen metabolism: 5, 3
- Pyrimidine metabolism: 5, 3
- Central Metabolism: 5, 2
- Methylglyoxal Metabolism: 5, 4
- Histidine metabolism: 5, 4
- NAD Metabolism: 5, 4
- Nucleotide Metabolism: 4, 4
- Citric Acid Cycle: 4, 1
- Glycine and Serine Metabolism: 4, 3
- TCA cycle: 3, 3
- Amino Acid Metabolism: 3, 1
- Sulfur metabolism: 3, 0
- Starch and sucrose metabolism: 3, 3
- Membrane bioenergetics: 3, 5
- Fatty Acid Metabolism: 3, 0
- Folate biosynthesis: 3, 2
- Galactose metabolism: 3, 1
- Glutamate metabolism: 3, 3
- Glycine, serine, alanine, and threonine metabolism: 3, 3
- Murein Biosynthesis: 3, 3
- Fatty Acid Degradation: 2, 1
- Lipids: 2, 0
- Murein Recycling: 2, 0
- Glycerolipid metabolism: 2, 2
- Alanine, aspartate and glutamate metabolism: 2, 1
- Phosphate and sulfur: 2, 1
- Glyoxylate Metabolism: 2, 1
- Redox Metabolism: 2, 0
- Biomass and maintenance functions: 2, 3
- Anaplerotic Reactions: 2, 2
- ATP-driven transport: 2, 5
- Pentose and glucuronate interconversions: 2, 0
- Ubiquinone and other terpenoid-quinone biosynthesis: 1, 1
- Benzoate degradation: 1, 1
- Aminosugars metabolism: 1, 0
- Vitamins & Cofactor Biosynthesis: 1, 1
- Pyruvate Met: 1, 1
- Nucleotides: 1, 1
- Purine synthesis: 1, 0
- Purine metabolism (De novo): 1, 2
- Stickland Reaction: 1, 0
- Purine metabolism: 1, 1
- Alternate Carbon and Nitrogen source, Amines and Polyamines Metabolism: 1, 0
- Other Amino Acid Metabolism: 1, 1
- Secondary transporters: 1, 0
- Phenylacetyl-CoA pathway: 1, 0
- Fatty acid activation: 1, 1
- Fatty acid synthesis: 1, 0
- Fructose and mannose metabolism: 1, 1
- Glycine, serine and threonine metabolism: 1, 0
- One carbon pool by folate: 1, 0
- Putative Transporters: 1, 1
- Glyoxylate and dicarboxylate metabolism: 1, 1
- Glutathione metabolism: 1, 1
- Polyprenyl Metabolism: 1, 0
- Inositol phosphate metabolism: 1, 0
- 1 2 Propanediol Catabolism: 1, 1
- Inositol Metabolism: 1, 1
- Nicotinate and nicotinamide metabolism: 1, 1
- Phenylalanine metabolism: 1, 0
- Propanoate metabolism: 1, 0
- Vitamins and Cofactor Biosynthesis: 1, 2
- Pyridoxine Metabolism: 1, 0
- Raffinose Metabolism: 1, 2
- Alternate Carbon source: 1, 1
- FUM transport: 1, 1
- Lipopolysaccharide biosynthesis: 1, 1
- Nucleotide interconversion: 1, 0
- Thiamine metabolism: 1, 1
- Tryptophan metabolism: 1, 2
- Aminosugar metabolism: 1, 1
- UREA CYCLE: 1, 7

Biomass reaction Biomass reaction: 0.000215957 10-Formyltetrahydrofolate + 0.497466 L-Alanine + 0.000215957 S-Adenosyl-L-methionine + 0.286451 L-Arginine + 0.233442 L-Asparagine + 0.233442 L-Aspartate + 52.4155 ATP + 0.00504062 Calcium + 0.00504062 Chloride + 0.000557809 Coenzyme A + 9.68419e-05 Co2+ + 0.129292 CTP + 0.000686609 Cu2+ + 0.0886878 L-Cysteine + 0.0253397 DATP + 0.0261638 DCTP + 0.0261638 DGTP + 0.0253397 DTTP + 0.000215957 Flavin adenine dinucleotide oxidized + 0.00650293 Fe2+ + 0.00756142 Fe3+ + 0.254849 L-Glutamine + 0.254849 L-Glutamate + 0.59329 Glycine + 0.208303 GTP + 47.0666 H2O + 0.0917461 L-Histidine + 0.281354 L-Isoleucine + 0.189029 Potassium + 0.436303 L-Leucine + 0.332324 L-Lysine + 0.148832 L-Methionine + 0.00840103 Magnesium + 0.000215957 5,10-Methylenetetrahydrofolate + 0.000669178 Mn2+ + 9.68419e-05 Menaquinol 8 + 0.00177318 Nicotinamide adenine dinucleotide + 0.000432883 Nicotinamide adenine dinucleotide phosphate + 0.179414 L-Phenylalanine + 0.214074 L-Proline + 0.000215957 Pyridoxal 5'-phosphate + 0.000215957 Riboflavin + 0.208977 L-Serine + 0.004201 Sulfate + 0.000215957 5,6,7,8-Tetrahydrofolate + 0.000215957 Thiamine diphosphate + 0.245675 L-Threonine + 0.0550478 L-Tryptophan + 0.133541 L-Tyrosine + 0.0968419 Undecaprenyl-diphospho-N-acetylmuramoyl-(N-acetylglucosamine)-L-ala-D-glu-meso-2,6-diaminopimeloyl-D-ala-D-ala + 0.139553 UTP + 0.409798 L-Valine + 0.000330231 Zinc => 52.2462 ADP + 52.2462 H+ + 52.242 Phosphate + 0.749462 Diphosphate